Protein modification > lipidation > glycophosphatidylinositol (GPI) anchor addition > GPI pre-assembly > GPI N-acetylglucosamine transferase complex > component PIG-Y
Asparagus officinalis, MapMan bin assignment (PLAZA 5.0)

Identifier: 18.3.4.1.1.6
Parent bin: Protein modification > lipidation > glycophosphatidylinositol (GPI) anchor addition > GPI pre-assembly > GPI N-acetylglucosamine transferase complex

Genes assigned to this bin (1):
- evm.TU.AsparagusV1_07.1458.V1.1
